Methylamine degradation in Syntrophotalea acetylenica

Class: One-carbon metabolism. Proteins placed by automatic annotation (unreviewed entries).

Other members. Genes: A7E75_08680 (A0A1L3GGJ6)
